Gluconeogenesis in Corynebacterium silvaticum

Class: Carbohydrate biosynthesis. Proteins placed by automatic annotation (unreviewed entries).

Member: phosphoenolpyruvate carboxykinase (GTP) (EC 4.1.1.32). Genes: pckG (CBE74_11070, A0A7U5K9V4)
  oxaloacetate + GTP = phosphoenolpyruvate + GDP + CO2 [RHEA:10388]
Member: fructose-bisphosphatase (EC 3.1.3.11). Genes: glpX (CBE74_04505, A0A7Y4LGX8)
  beta-D-fructose 1,6-bisphosphate + H2O = beta-D-fructose 6-phosphate + phosphate [RHEA:11064]
Member: glucose-6-phosphate isomerase (EC 5.3.1.9). Genes: pgi (CBE74_03990, A0A7U5HL58)
  alpha-D-glucose 6-phosphate = beta-D-fructose 6-phosphate [RHEA:11816]
Member: triose-phosphate isomerase (EC 5.3.1.1). Genes: tpiA (CBE74_06595, A0A7U5K979)
  D-glyceraldehyde 3-phosphate = dihydroxyacetone phosphate [RHEA:18585]
